Organism: Lentzea fradiae. Proteins placed by automatic annotation (unreviewed entries).

Member: coproporphyrinogen III oxidase (coproporphyrin-forming) (EC 1.3.3.15). Genes: SAMN05216553_112189 (A0A1G7XRX6)
  coproporphyrinogen III + 3 O2 = coproporphyrin III + 3 H2O2 [RHEA:43436]
Member: coproporphyrin ferrochelatase (EC 4.99.1.9). Genes: cpfC (SAMN05216553_10145, A0A1G7K2I8)
  Fe-coproporphyrin III + 2 H(+) = coproporphyrin III + Fe(2+) [RHEA:49572]

Pathway: protoheme biosynthesis (porphyrin-containing compound metabolism) in Lentzea fradiae.
